Organism: Streptomyces albireticuli. Proteins placed by automatic annotation (unreviewed entries).

Member: purine-nucleoside phosphorylase (EC 2.4.2.1). Genes: CK936_19215 (A0A2A2D4I0)
  a purine D-ribonucleoside + phosphate = a purine nucleobase + alpha-D-ribose 1-phosphate [RHEA:19805]
Member: purine-nucleoside phosphorylase (EC 2.4.2.1). Genes: CK936_24370 (A0A2A2D4F6)
  a purine 2'-deoxy-D-ribonucleoside + phosphate = a purine nucleobase + 2-deoxy-alpha-D-ribose 1-phosphate [RHEA:36431]

Pathway: purine nucleoside salvage (purine metabolism) in Streptomyces albireticuli.
